Rhodococcus erythropolis KB1

Carbohydrate-active enzymes of this genome, by CAZy family (locus or protein name [GenBank protein]).
Taxonomy ID: 1833
Lineage: cellular organisms; Bacteria; Bacillati; Actinomycetota; Actinomycetes; Mycobacteriales; Nocardiaceae; Rhodococcus; group; Rhodococcus erythropolis
Glycoside Hydrolases (GH) in 46 proteins; GlycosylTransferases (GT) in 63 proteins; Carbohydrate Esterases (CE) in 9 proteins; Carbohydrate-Binding Modules (CBM) in 7 proteins

GH1
  G9444_3585 [QIP40829.1]
  G9444_3020 [QIP40264.1]
GH2
  G9444_4524 (fragment) [QIP41768.1]
  G9444_4523 (fragment) [QIP41767.1]
GH3
  G9444_1188 [QIP38432.1]
  G9444_3980 [QIP41224.1]
GH5
  G9444_5959 [QIP43202.1]
  G9444_2826 [QIP40070.1]
GH13
  G9444_4087 [QIP41330.1]
  G9444_3645 [QIP40889.1]
  G9444_4084 [QIP41328.1]
  G9444_4002 [QIP41246.1]
GH15
  G9444_3927 [QIP41171.1]
  G9444_0842 [QIP38086.1]
GH23
  G9444_6804 [QIP44047.1]
  G9444_6803 [QIP44046.1]
GH25
  G9444_6351 (fragment) [QIP43594.1]
  G9444_6350 (fragment) [QIP43593.1]
GH39
  G9444_4515 (fragment) [QIP41759.1]
  G9444_1253 (fragment) [QIP38497.1]
  G9444_4514 [QIP41758.1]
GH43
  G9444_0293 [QIP37537.1]
GH57
  G9444_2581 (fragment) [QIP39826.1]
GH63
  G9444_6352 [QIP43595.1]
GH71
  G9444_0858 [QIP38102.1]
GH76
  G9444_1546 [QIP38790.1]
GH183
  G9444_4033 [QIP41277.1]
  G9444_5716 [QIP42959.1]
  G9444_5708 [QIP42951.1]
GH184
  G9444_6689 [QIP43932.1]
  G9444_2527 [QIP39771.1]
  G9444_2466 [QIP39710.1]
GHnc
  G9444_4874 [QIP42117.1]
  G9444_1376 [QIP38620.1]
  G9444_1437 [QIP38681.1]
  G9444_4361 [QIP41605.1]
  G9444_4477 [QIP41721.1]
  G9444_0967 [QIP38211.1]
  G9444_4504 [QIP41748.1]
  G9444_2388 [QIP39632.1]
  G9444_4362 [QIP41606.1]
  G9444_4413 [QIP41657.1]
GHnc+CBM50
  G9444_3073 [QIP40317.1]
GT1
  G9444_1121 [QIP38365.1]
  G9444_2904 (fragment) [QIP40148.1]
GT2
  G9444_1965 [QIP39209.1]
  G9444_2301 [QIP39545.1]
  G9444_1447 (fragment) [QIP38691.1]
  G9444_4021 [QIP41265.1]
  G9444_1071 [QIP38315.1]
  G9444_2672 [QIP39916.1]
  G9444_0281 [QIP37525.1]
  G9444_0384 [QIP37628.1]
  G9444_2014 [QIP39258.1]
  G9444_1984 (fragment) [QIP39228.1]
  G9444_2481 [QIP39725.1]
  G9444_3870 [QIP41114.1]
  G9444_4020 [QIP41264.1]
  G9444_1440 [QIP38684.1]
  G9444_0284 [QIP37528.1]
  G9444_1460 [QIP38704.1]
  G9444_1987 (fragment) [QIP39232.1]
  G9444_0246 [QIP37490.1]
GT4
  G9444_0378 (fragment) [QIP37622.1]
  G9444_1178 [QIP38422.1]
  G9444_4513 [QIP41757.1]
  G9444_4511 (fragment) [QIP41755.1]
  G9444_1458 [QIP38702.1]
  G9444_4508 [QIP41752.1]
  G9444_1738 [QIP38982.1]
  G9444_4371 [QIP41615.1]
  G9444_1461 [QIP38705.1]
  G9444_2580 [QIP39824.1]
  G9444_0376 [QIP37620.1]
  G9444_1863 [QIP39107.1]
  G9444_3027 [QIP40271.1]
  G9444_1774 [QIP39018.1]
  G9444_3730 [QIP40974.1]
GT20
  G9444_1417 [QIP38661.1]
  G9444_1036 (fragment) [QIP38280.1]
  G9444_1037 (fragment) [QIP38281.1]
GT26
  G9444_1446 [QIP38690.1]
  G9444_1462 [QIP38706.1]
GT28
  G9444_3694 [QIP40938.1]
GT35
  G9444_4083 [QIP41327.1]
GT39
  G9444_4599 (fragment) [QIP41842.1]
  G9444_4598 (fragment) [QIP41841.1]
GT51
  G9444_0511 [QIP37755.1]
  G9444_6201 [QIP43444.1]
  G9444_6140 [QIP43383.1]
GT53
  G9444_3584 [QIP40828.1]
  G9444_0262 [QIP37506.1]
  G9444_0261 [QIP37505.1]
GT81
  G9444_4376 [QIP41620.1]
GT83
  G9444_0282 (fragment) [QIP37526.1]
GT85
  G9444_0270 [QIP37514.1]
GT87
  G9444_1931 [QIP39175.1]
  G9444_0413 [QIP37657.1]
  G9444_3134 [QIP40378.1]
GT89
  G9444_0249 [QIP37493.1]
GT94
  G9444_0380 [QIP37624.1]
GT119
  G9444_3695 [QIP40939.1]
  G9444_5016 [QIP42259.1]
  G9444_0034 [QIP37279.1]
GTnc
  G9444_1398 [QIP38642.1]
  G9444_1448 (fragment) [QIP38692.1]
CE1
  G9444_0250 [QIP37494.1]
  G9444_3779 [QIP41023.1]
  G9444_0251 [QIP37495.1]
  G9444_5652 [QIP42895.1]
CE4
  G9444_5004 [QIP42247.1]
CE9
  G9444_4157 [QIP41401.1]
  G9444_1017 [QIP38261.1]
CE14
  G9444_4474 (fragment) [QIP41718.1]
  G9444_4401 [QIP41645.1]
CBM48+GH13
  G9444_2571 [QIP39815.1]
  G9444_3644 [QIP40888.1]
  G9444_3664 [QIP40908.1]
CBM50
  G9444_1350 [QIP38594.1]
  G9444_4205 [QIP41449.1]
  G9444_6659 [QIP43902.1]